One subsystem of Gut microbiome atlas model msp_0617, a genome-scale metabolic model of unclassified Sutterellaceae (metagenomic species pangenome msp_0617): 14 reactions.
The model file names no subsystems; reactions are grouped by the subsystem or pathway that their identifiers have in BiGG, VMH, KEGG or MetaCyc, so a group may be only a fragment of its pathway.

1. GTP 7,8-8,9-dihydrolase, EC 3.5.4.16
   H2O + GTP => Formamidopyrimidine nucleoside triphosphate  (cytosol)

2. Formamidopyrimidine nucleoside triphosphate 7,8-8,9-dihydrolase, EC 3.5.4.16
   H2O + Formamidopyrimidine nucleoside triphosphate <=> Formate + H+ + 2,5-Diaminopyrimidine nucleoside triphosphate  (cytosol)

3. GTP 7,8-8,9-dihydrolase, EC 3.5.4.16, 6.-.-.-
   2,5-Diaminopyrimidine nucleoside triphosphate <=> 2,5-Diamino-6-(5'-triphosphoryl-3',4'-trihydroxy-2'-oxopentyl)- amino-4-oxopyrimidine  (cytosol)

4. 2-Amino-4-hydroxy-6-(erythro-1,2,3-trihydroxypropyl), EC 3.5.4.16
   2,5-Diamino-6-(5'-triphosphoryl-3',4'-trihydroxy-2'-oxopentyl)- amino-4-oxopyrimidine => H2O + 7,8-Dihydroneopterin 3'-triphosphate  (cytosol)

5. 2-Amino-4-hydroxy-6-(erythro-1,2,3-trihydroxypropyl), EC 3.1.3.1
   3 H2O + 7,8-Dihydroneopterin 3'-triphosphate => 3 Phosphate + 3 H+ + Dihydroneopterin  (cytosol)

6. 2-Amino-4-hydroxy-6-(D-erythro-1,2,3-trihydroxypropyl)-7,8-, EC 4.1.2.25
   Dihydroneopterin <=> Glycolaldehyde + 6-hydroxymethyl dihydropterin  (cytosol)

7. 2-Amino-4-hydroxy-6-hydroxymethyl-7,8-dihydropteridine:4-, EC 2.5.1.15
   ABEE + 6-hydroxymethyl dihydropterin => H2O + Dihydropteroate  (cytosol)

8. 7,8-dihydropteroate:L-glutamate ligase (ADP-forming), EC 6.3.2.12, 6.3.2.17
   ATP + L-Glutamate + Dihydropteroate => ADP + Phosphate + H+ + Dihydrofolate  (cytosol)

9. ATP:2-amino-4-hydroxy-6-hydroxymethyl-7,8-dihydropteridine, EC 2.7.6.3
   ATP + 6-hydroxymethyl dihydropterin => AMP + 2-Amino-4-hydroxy-6-hydroxymethyl-7-8-dihydropteridinediphosphate  (cytosol)

10. 2-Amino-4-hydroxy-6-hydroxymethyl-7,8-dihydropteridine-, EC 2.5.1.15
   ABEE + 2-Amino-4-hydroxy-6-hydroxymethyl-7-8-dihydropteridinediphosphate => PPi + Dihydropteroate  (cytosol)

11. Tetrahydrofolate:L-glutamate gamma-ligase (ADP-forming), EC 6.3.2.17
   ATP + L-Glutamate + Tetrahydrofolate => ADP + Phosphate + H+ + THF-L-glutamate  (cytosol)

12. NADH:6,7-dihydropteridine oxidoreductase, EC 1.5.1.34
   NADH + H+ + Dihydrobiopterin => NAD + Tetrahydrobiopterin  (cytosol)

13. NADPH:6,7-dihydropteridine oxidoreductase, EC 1.5.1.34
   NADPH + H+ + Dihydrobiopterin => NADP + Tetrahydrobiopterin  (cytosol)

14. 4-amino-4-deoxychorismate pyruvate-lyase, EC 4.1.3.38
   ADC => Pyruvate + H+ + ABEE  (cytosol)

Subsystem: Folate biosynthesis